A KEGG organism pathway
Organism: Pseudomonas danubii JDS02PS016
Genes are placed on KEGG's reference pathway by orthology. The organism may not use every step.
Only part of this genome's gene assignments is listed here.

Reactions:
  D-Xylulose <=> D-Xylulose 5-phosphate. ATP + D-Xylulose <=> ADP + D-Xylulose 5-phosphate (R01639, EC 2.7.1.17). Catalysed by xylulokinase: xylB (PFZ56_20955).

The pathway described above: Pentose and glucuronate interconversions - Pseudomonas danubii JDS02PS016
KEGG pathway pdan00040
Class: Metabolism > Carbohydrate metabolism
